A KEGG organism pathway
Organism: Pseudidiomarina andamanensis (Prokaryotes > Bacteria > other Gammaproteobacteria > Pseudidiomarina)
Projected from a reference pathway through KEGG orthologs, so not all of it need apply to this organism.
Only part of this genome's gene assignments is listed here.

## Genes
D3795_10705: phospho-N-acetylmuramoyl-pentapeptide-transferase [K01000; EC 2.7.8.13]
alr (D3795_09645): alanine racemase [K01775; EC 5.1.1.1]
D3795_10730: D-alanine--D-alanine ligase [K01921; EC 6.3.2.4]
murF (D3795_10700): UDP-N-acetylmuramoyl-tripeptide--D-alanyl-D-alanine ligase [K01929; EC 6.3.2.10]
murG (D3795_10720): UDP-N-acetylglucosamine--N-acetylmuramyl-(pentapeptide) pyrophosphoryl-undecaprenol N-acetylglucosamine transferase [K02563; EC 2.4.1.227]

The pathway described above: Vancomycin resistance - Pseudidiomarina andamanensis
KEGG pathway panm01502
Class: Human Diseases > Drug resistance: antimicrobial

Vancomycin (VCM) is a glycopeptide antibiotic agent that inhibits the synthesis of peptidolgycan in the production of bacterial cell walls. It is active in most Gram-positive bacteria and acts by binding to the D-Ala-D-Ala C-terminus of pentapeptide, thus blocking the addition of subunits to the peptidoglycan backbone. The resistance to VCM was first described among enterococci in the late 1980s in Europe. Subsequently, vancomycin-resistant enteococci (VRE) have been observed in many countries. The genes encoding resistance are carried on plasmids that can tranfer themselves from cell to cell and on tranponsons that can jump from plamids to the chromosome. Up to now, at least six resistance operon types are characterized, namely VanA, VanB, VanC, VanD, VanE and VanG. The VanA and VanB operons are detected on plasmids or in the chromosome, whereas the rest are found in the chromosome. In addition, Streptomyces, which is non-pathogenic, non-glycopeptide-producing actinomycete, also shows high-level resistance to VCM. In Streptomyces, novel genes (vanK and vanJ) are characterized with no counterparts found in the resistance clusters of pathogenic bacteria. The expression of vancomycin resistance pathway is induced by the VanS-VanR two component system, and D-Ala-D-Lac or D-Ala-D-Ser dipsipeptides are formed in place of D-Ala-D-Ala dipeptide. Thus, VCM cannot bind to pentadepsipeptide[D-Lac] or pentadepsipeptide[D-Ser]. The D-Ala-D-Lac variation shows high levels of resistance to VCM, especially in VanA type, wheras the D-Ala-D-Ser variation shows low levels of resistance. The modified pepidoglycan can interact with cross-linking enzymes (PBPs), thus cell wall is successfully formed.
